MapMan bin: Protein biosynthesis > organelle machinery > mitochondrial ribosome > small ribosomal subunit proteome > component mtRPS6
Species: Vaccinium macrocarpon
Database: MapMan bin assignment (PLAZA 5.0)
Identifier: 17.7.1.2.5
Parent bin: Protein biosynthesis > organelle machinery > mitochondrial ribosome > small ribosomal subunit proteome

Genes assigned to this bin (1):
- vmacro07529
